model_VN_M9_vio-o2 (27410/group-assignment-2021-group_1_vibrio_natriegens_2021): Methylglyoxal Metabolism
Organism: Vibrio natriegens NBRC 15636 = ATCC 14048 = DSM 759
5 reactions and 9 genes.
The model file names no subsystems; reactions are grouped by the subsystem or pathway that their identifiers have in BiGG, VMH, KEGG or MetaCyc, so a group may be only a fragment of its pathway.

reaction | equation | compartment | EC | gene rule | PMID
LCARR: Lacaldehyde reductase (R-propane-1,2-diol forming) | H+ + D-Lactaldehyde + NADH ⇌ (R)-Propane-1,2-diol + NAD+ | cytosol | 1.1.1.77 | WP_020335258.1 | -
MGSA: Methylglyoxal synthase | Dihydroxyacetone phosphate → Methylglyoxal + Phosphate | cytosol | 4.2.3.3 | WP_014234063.1 (can also be spontaneous) | -
ALR2: Aldose reductase (methylglyoxal) | H+ + Methylglyoxal + NADPH → Acetol + NADP+ | cytosol | 1.1.1.- | WP_020333743.1 or WP_020334187.1 or WP_020335920.1 | -
LGTHL: Lactoylglutathione lyase | Reduced glutathione + Methylglyoxal → (R)-S-Lactoylglutathione | cytosol | 4.4.1.5 | WP_014232544.1 or WP_020333450.1 | -
GLYOX: Hydroxyacylglutathione hydrolase | H2O + (R)-S-Lactoylglutathione → Reduced glutathione + H+ + D-Lactate | cytosol | 3.1.2.6 | WP_020335130.1 or WP_020335539.1 | -